DTDP-L-rhamnose biosynthesis in Albidovulum inexpectatum

Class: Carbohydrate biosynthesis. Proteins placed by automatic annotation (unreviewed entries).

Member: dTDP-4-dehydrorhamnose 3,5-epimerase (EC 5.1.3.13). Genes: LV82_02788 (A0A2S5JDD8)
  dTDP-4-dehydro-6-deoxy-alpha-D-glucose = dTDP-4-dehydro-beta-L-rhamnose [RHEA:16969]
Member: dTDP-4-dehydrorhamnose reductase (EC 1.1.1.133). Genes: LV82_02786 (A0A2S5JDE9)
  dTDP-beta-L-rhamnose + NADP(+) = dTDP-4-dehydro-beta-L-rhamnose + NADPH + H(+) [RHEA:21796]
